Glycolysis in secondary endosymbiont of Heteropsylla cubana

Class: Carbohydrate degradation. Proteins placed by automatic annotation (unreviewed entries).

Sub-pathway: D-glyceraldehyde 3-phosphate and glycerone phosphate from D-glucose
Step 2 of 4: glucose-6-phosphate isomerase (EC 5.3.1.9). Genes: pgi (A35E_00178, J3Z597)
  alpha-D-glucose 6-phosphate = beta-D-fructose 6-phosphate [RHEA:11816]
Step 3 of 4: 6-phosphofructokinase (EC 2.7.1.11). Genes: pfkA (A35E_00359, J3VU71)
  beta-D-fructose 6-phosphate + ATP = beta-D-fructose 1,6-bisphosphate + ADP + H(+) [RHEA:16109]
Step 4 of 4: fructose-bisphosphate aldolase (EC 4.1.2.13). Genes: A35E_00267 (J3YT38)
  beta-D-fructose 1,6-bisphosphate = D-glyceraldehyde 3-phosphate + dihydroxyacetone phosphate [RHEA:14729]

Sub-pathway: D-glyceraldehyde 3-phosphate from glycerone phosphate
Step 1 of 1: triose-phosphate isomerase (EC 5.3.1.1). Genes: tpiA (A35E_00097, J3Z543)
  D-glyceraldehyde 3-phosphate = dihydroxyacetone phosphate [RHEA:18585]

Sub-pathway: pyruvate from D-glyceraldehyde 3-phosphate
Step 2 of 5: phosphoglycerate kinase (EC 2.7.2.3). Genes: pgk (A35E_00266, J3TGJ5)
  (2R)-3-phosphoglycerate + ATP = (2R)-3-phospho-glyceroyl phosphate + ADP [RHEA:14801]
Step 3 of 5: phosphoglycerate mutase (2,3-diphosphoglycerate-dependent) (EC 5.4.2.11); phosphoglycerate mutase (2,3-diphosphoglycerate-independent) (EC 5.4.2.12). Genes: gpmA (A35E_00316, J3VU46)
  (2R)-2-phosphoglycerate = (2R)-3-phosphoglycerate [RHEA:15901]
Step 4 of 5: phosphopyruvate hydratase (EC 4.2.1.11). Genes: eno (A35E_00415, J3Z5S5)
  (2R)-2-phosphoglycerate = phosphoenolpyruvate + H2O [RHEA:10164]
Step 5 of 5: pyruvate kinase (EC 2.7.1.40). Genes: A35E_00257 (J3VU08)
  pyruvate + ATP = phosphoenolpyruvate + ADP + H(+) [RHEA:18157]
